Carbohydrate-active enzymes of one genome, by CAZy family (locus or protein name [GenBank protein]).
Glycoside Hydrolases (GH) in 8 proteins; GlycosylTransferases (GT) in 29 proteins; Carbohydrate Esterases (CE) in 1 proteins

GH2
  CE91St30_15980 [BDE96265.1]
GH3
  CE91St30_25510 [BDE97218.1]
  CE91St30_08010 [BDE95468.1]
GH25
  CE91St30_16190 [BDE96286.1]
GH30
  CE91St30_30640 (SrfJ) [BDE97731.1]
GH73
  CE91St30_01760 [BDE94843.1]
  CE91St30_23340 [BDE97001.1]
  CE91St30_13130 [BDE95980.1]
GT2
  CE91St30_00320 [BDE94699.1]
  CE91St30_13230 [BDE95990.1]
  CE91St30_13270 [BDE95994.1]
  CE91St30_13240 [BDE95991.1]
  CE91St30_12720 [BDE95939.1]
  CE91St30_16520 [BDE96319.1]
  CE91St30_00360 [BDE94703.1]
  CE91St30_00190 [BDE94686.1]
  CE91St30_13300 [BDE95997.1]
  CE91St30_00350 [BDE94702.1]
  CE91St30_13250 [BDE95992.1]
  CE91St30_15530 (YkcC) [BDE96220.1]
  CE91St30_13070 [BDE95974.1]
  CE91St30_13220 [BDE95989.1]
  CE91St30_13260 [BDE95993.1]
  CE91St30_00180 [BDE94685.1]
GT2+GT4
  CE91St30_00310 [BDE94698.1]
GT4
  CE91St30_13350 (EpsF) [BDE96002.1]
  CE91St30_13290 (YcbF) [BDE95996.1]
  CE91St30_13440 [BDE96011.1]
GT28
  CE91St30_13010 [BDE95968.1]
  CE91St30_20730 (MurG) [BDE96740.1]
GT51
  CE91St30_25210 [BDE97188.1]
  CE91St30_05800 [BDE95247.1]
  CE91St30_25190 [BDE97186.1]
GT119
  CE91St30_13840 [BDE96051.1]
  CE91St30_20740 (SpovE) [BDE96741.1]
  CE91St30_03610 [BDE95028.1]
CE4
  CE91St30_05440 [BDE95211.1]

Name of this entry: Raoultibacter timonensis CE91-St30.